L-arginine degradation via AST pathway in Sphingomonas kaistensis

Class: Amino-acid degradation. Proteins placed by automatic annotation (unreviewed entries).

Sub-pathway: L-glutamate and succinate from L-arginine
Step 2 of 5: N-succinylarginine dihydrolase (EC 3.5.3.23). Genes: astB (GGQ97_001742, A0A7X6BG06)
  N(2)-succinyl-L-arginine + 2 H2O + 2 H(+) = N(2)-succinyl-L-ornithine + 2 NH4(+) + CO2 [RHEA:19533]
